(R)-mevalonate biosynthesis in Leptinotarsa decemlineata

Class: Metabolic intermediate biosynthesis. Proteins placed by automatic annotation (unreviewed entries).

Sub-pathway: (R)-mevalonate from acetyl-CoA
Step 2 of 3: hydroxymethylglutaryl-CoA synthase (EC 2.3.3.10). Genes: A0A0H4J592
  acetoacetyl-CoA + acetyl-CoA + H2O = (3S)-3-hydroxy-3-methylglutaryl-CoA + CoA + H(+) [RHEA:10188]
Step 3 of 3: hydroxymethylglutaryl-CoA reductase (NADPH) (EC 1.1.1.34). Genes: A0A0H4ISG3, A0A0H4IVW3
  (R)-mevalonate + 2 NADP(+) + CoA = (3S)-3-hydroxy-3-methylglutaryl-CoA + 2 NADPH + 2 H(+) [RHEA:15989]
